Cytoskeleton organisation > microtubular network > microtubule dynamics > microtubule growth pause state regulator (SPR2)
Acer truncatum, MapMan bin assignment (PLAZA 5.0)

Identifier: 20.1.5.3
Parent bin: Cytoskeleton organisation > microtubular network > microtubule dynamics

Genes assigned to this bin (1):
- Atru.chr2.3279
